MapMan bin: Cell cycle organisation > germline development > embryogenesis > regulatory factor (GEX3)
Species: Trifolium pratense
Database: MapMan bin assignment (PLAZA 5.0)
Identifier: 13.7.4.2
Parent bin: Cell cycle organisation > germline development > embryogenesis

Genes assigned to this bin (1):
- TPR.G9672
